L-valine biosynthesis in Haloferax litoreum

Class: Amino-acid biosynthesis. Proteins placed by automatic annotation (unreviewed entries).

Sub-pathway: L-valine from pyruvate
Step 1 of 4: acetolactate synthase (EC 2.2.1.6). Genes: ilvB (GJR96_12830, A0A6A8GJ86)
  2 pyruvate + H(+) = (2S)-2-acetolactate + CO2 [RHEA:25249]
Step 2 of 4: ketol-acid reductoisomerase (NADP(+)) (EC 1.1.1.86); ketol-acid reductoisomerase [NAD(P)(+)] (EC 1.1.1.383); ketol-acid reductoisomerase (NAD(+)) (EC 1.1.1.382). Genes: ilvC (GJR96_12840, A0A6A8GI18)
  (2R)-2,3-dihydroxy-3-methylbutanoate + NADP(+) = (2S)-2-acetolactate + NADPH + H(+) [RHEA:22068]
  (2R,3R)-2,3-dihydroxy-3-methylpentanoate + NADP(+) = (S)-2-ethyl-2-hydroxy-3-oxobutanoate + NADPH + H(+) [RHEA:13493]
  (2R)-2,3-dihydroxy-3-methylbutanoate + NAD(+) = (2S)-2-acetolactate + NADH + H(+) [RHEA:30627]
Step 3 of 4: dihydroxy-acid dehydratase (EC 4.2.1.9). Genes: ilvD (GJR96_10125, A0A6A8GHL5)
  (2R,3R)-2,3-dihydroxy-3-methylpentanoate = (S)-3-methyl-2-oxopentanoate + H2O [RHEA:27694]
  (2R)-2,3-dihydroxy-3-methylbutanoate = 3-methyl-2-oxobutanoate + H2O [RHEA:24809]
Step 4 of 4: branched-chain-amino-acid transaminase (EC 2.6.1.42). Genes: ilvE (GJR96_03710, A0A6A8GD19)
  L-isoleucine + 2-oxoglutarate = (S)-3-methyl-2-oxopentanoate + L-glutamate [RHEA:24801]
  L-valine + 2-oxoglutarate = 3-methyl-2-oxobutanoate + L-glutamate [RHEA:24813]
  L-leucine + 2-oxoglutarate = 4-methyl-2-oxopentanoate + L-glutamate [RHEA:18321]

Not placed at a step:
Other members. Genes: ilvN (GJR96_12835, A0A6A8GK52)
